Pathway: Fatty acid degradation - Hafnia alvei
KEGG pathway hav00071
Organism: Hafnia alvei (Prokaryotes > Bacteria > Enterobacteria > Hafnia)
Projected from a reference pathway through KEGG orthologs, so not all of it need apply to this organism.
Only part of this genome's gene assignments is listed here.
Class: Metabolism > Lipid metabolism

beta-Oxidation (module M00087, complete in this genome)
Step 1: Palmitoyl-CoA => trans-Hexadec-2-enoyl-CoA. Palmitoyl-CoA + FAD <=> trans-Hexadec-2-enoyl-CoA + FADH2 (R01279, EC 1.3.99.-). Catalysed by acyl-CoA dehydrogenase: fadE (AT03_17250).
Step 2: trans-Hexadec-2-enoyl-CoA <=> (S)-3-Hydroxyhexadecanoyl-CoA. (S)-3-Hydroxyhexadecanoyl-CoA <=> trans-Hexadec-2-enoyl-CoA + H2O (R04738, EC 4.2.1.17). Catalysed by enoyl-CoA hydratase: AT03_06010; 3-hydroxyacyl-CoA dehydrogenase / enoyl-CoA hydratase / 3-hydroxybutyryl-CoA epimerase: fadJ (AT03_15065); 3-hydroxyacyl-CoA dehydrogenase / enoyl-CoA hydratase / 3-hydroxybutyryl-CoA epimerase / enoyl-CoA isomerase: fadB (AT03_02115).
Step 3: (S)-3-Hydroxyhexadecanoyl-CoA <=> 3-Oxopalmitoyl-CoA. (S)-3-Hydroxyhexadecanoyl-CoA + NAD+ <=> 3-Oxopalmitoyl-CoA + NADH + H+ (R04737, EC 1.1.1.35). Catalysed by 3-hydroxyacyl-CoA dehydrogenase / enoyl-CoA hydratase / 3-hydroxybutyryl-CoA epimerase: fadJ; 3-hydroxyacyl-CoA dehydrogenase / enoyl-CoA hydratase / 3-hydroxybutyryl-CoA epimerase / enoyl-CoA isomerase: fadB.
Step 4: 3-Oxopalmitoyl-CoA <=> Tetradecanoyl-CoA + Acetyl-CoA. Tetradecanoyl-CoA + Acetyl-CoA <=> CoA + 3-Oxopalmitoyl-CoA (R03991, EC 2.3.1.16). Catalysed by acetyl-CoA acyltransferase: fadA (AT03_02110), AT03_15070.
Step 5: Tetradecanoyl-CoA => trans-Tetradec-2-enoyl-CoA. Tetradecanoyl-CoA + FAD <=> trans-Tetradec-2-enoyl-CoA + FADH2 (R03990, EC 1.3.99.-). Catalysed by acyl-CoA dehydrogenase: fadE.
Step 6: trans-Tetradec-2-enoyl-CoA <=> (S)-3-Hydroxytetradecanoyl-CoA. (S)-3-Hydroxytetradecanoyl-CoA <=> trans-Tetradec-2-enoyl-CoA + H2O (R04740, EC 4.2.1.17). Catalysed by enoyl-CoA hydratase: AT03_06010; 3-hydroxyacyl-CoA dehydrogenase / enoyl-CoA hydratase / 3-hydroxybutyryl-CoA epimerase: fadJ; 3-hydroxyacyl-CoA dehydrogenase / enoyl-CoA hydratase / 3-hydroxybutyryl-CoA epimerase / enoyl-CoA isomerase: fadB.
Step 7: (S)-3-Hydroxytetradecanoyl-CoA <=> 3-Oxotetradecanoyl-CoA. (S)-3-Hydroxytetradecanoyl-CoA + NAD+ <=> 3-Oxotetradecanoyl-CoA + NADH (R04739, EC 1.1.1.35). Catalysed by 3-hydroxyacyl-CoA dehydrogenase / enoyl-CoA hydratase / 3-hydroxybutyryl-CoA epimerase: fadJ; 3-hydroxyacyl-CoA dehydrogenase / enoyl-CoA hydratase / 3-hydroxybutyryl-CoA epimerase / enoyl-CoA isomerase: fadB.
Step 8: 3-Oxotetradecanoyl-CoA <=> Lauroyl-CoA + Acetyl-CoA. Lauroyl-CoA + Acetyl-CoA <=> CoA + 3-Oxotetradecanoyl-CoA (R03858, EC 2.3.1.16). Catalysed by acetyl-CoA acyltransferase: fadA, AT03_15070.
Step 9: Lauroyl-CoA => 2-trans-Dodecenoyl-CoA. Lauroyl-CoA + FAD <=> 2-trans-Dodecenoyl-CoA + FADH2 (R03857, EC 1.3.99.-). Catalysed by acyl-CoA dehydrogenase: fadE.
Step 10: 2-trans-Dodecenoyl-CoA <=> (S)-3-Hydroxydodecanoyl-CoA. (S)-3-Hydroxydodecanoyl-CoA <=> 2-trans-Dodecenoyl-CoA + H2O (R04170, EC 4.2.1.17). Catalysed by enoyl-CoA hydratase: AT03_06010; 3-hydroxyacyl-CoA dehydrogenase / enoyl-CoA hydratase / 3-hydroxybutyryl-CoA epimerase: fadJ; 3-hydroxyacyl-CoA dehydrogenase / enoyl-CoA hydratase / 3-hydroxybutyryl-CoA epimerase / enoyl-CoA isomerase: fadB.
Step 11: (S)-3-Hydroxydodecanoyl-CoA <=> 3-Oxododecanoyl-CoA. (S)-3-Hydroxydodecanoyl-CoA + NAD+ <=> 3-Oxododecanoyl-CoA + NADH + H+ (R04741, EC 1.1.1.35). Catalysed by 3-hydroxyacyl-CoA dehydrogenase / enoyl-CoA hydratase / 3-hydroxybutyryl-CoA epimerase: fadJ; 3-hydroxyacyl-CoA dehydrogenase / enoyl-CoA hydratase / 3-hydroxybutyryl-CoA epimerase / enoyl-CoA isomerase: fadB.
Step 12: 3-Oxododecanoyl-CoA <=> Decanoyl-CoA + Acetyl-CoA. Decanoyl-CoA + Acetyl-CoA <=> CoA + 3-Oxododecanoyl-CoA (R04742, EC 2.3.1.16). Catalysed by acetyl-CoA acyltransferase: fadA, AT03_15070.
Step 13: Decanoyl-CoA => trans-Dec-2-enoyl-CoA. Decanoyl-CoA + FAD <=> trans-Dec-2-enoyl-CoA + FADH2 (R04754, EC 1.3.99.-). Catalysed by acyl-CoA dehydrogenase: fadE.
Step 14: trans-Dec-2-enoyl-CoA <=> (S)-Hydroxydecanoyl-CoA. (S)-Hydroxydecanoyl-CoA <=> trans-Dec-2-enoyl-CoA + H2O (R04744, EC 4.2.1.17). Catalysed by enoyl-CoA hydratase: AT03_06010; 3-hydroxyacyl-CoA dehydrogenase / enoyl-CoA hydratase / 3-hydroxybutyryl-CoA epimerase: fadJ; 3-hydroxyacyl-CoA dehydrogenase / enoyl-CoA hydratase / 3-hydroxybutyryl-CoA epimerase / enoyl-CoA isomerase: fadB.
Step 15: (S)-Hydroxydecanoyl-CoA <=> 3-Oxodecanoyl-CoA. Reaction R04743.
Step 16: 3-Oxodecanoyl-CoA <=> Octanoyl-CoA + Acetyl-CoA. Octanoyl-CoA + Acetyl-CoA <=> CoA + 3-Oxodecanoyl-CoA (R03778, EC 2.3.1.16). Catalysed by acetyl-CoA acyltransferase: fadA, AT03_15070.
Step 17: Octanoyl-CoA => trans-Oct-2-enoyl-CoA. Octanoyl-CoA + FAD <=> trans-Oct-2-enoyl-CoA + FADH2 (R03777, EC 1.3.99.-). Catalysed by acyl-CoA dehydrogenase: fadE.
Step 18: trans-Oct-2-enoyl-CoA <=> (S)-3-Hydroxyoctanoyl-CoA. (S)-3-Hydroxyoctanoyl-CoA <=> trans-Oct-2-enoyl-CoA + H2O (R04746, EC 4.2.1.17). Catalysed by enoyl-CoA hydratase: AT03_06010; 3-hydroxyacyl-CoA dehydrogenase / enoyl-CoA hydratase / 3-hydroxybutyryl-CoA epimerase: fadJ; 3-hydroxyacyl-CoA dehydrogenase / enoyl-CoA hydratase / 3-hydroxybutyryl-CoA epimerase / enoyl-CoA isomerase: fadB.
Step 19: (S)-3-Hydroxyoctanoyl-CoA <=> 3-Oxooctanoyl-CoA. (S)-3-Hydroxyoctanoyl-CoA + NAD+ <=> 3-Oxooctanoyl-CoA + NADH + H+ (R04745, EC 1.1.1.35). Catalysed by 3-hydroxyacyl-CoA dehydrogenase / enoyl-CoA hydratase / 3-hydroxybutyryl-CoA epimerase: fadJ; 3-hydroxyacyl-CoA dehydrogenase / enoyl-CoA hydratase / 3-hydroxybutyryl-CoA epimerase / enoyl-CoA isomerase: fadB.
Step 20: 3-Oxooctanoyl-CoA <=> Hexanoyl-CoA + Acetyl-CoA. Hexanoyl-CoA + Acetyl-CoA <=> CoA + 3-Oxooctanoyl-CoA (R04747, EC 2.3.1.16). Catalysed by acetyl-CoA acyltransferase: fadA, AT03_15070.
Step 21: Hexanoyl-CoA => trans-Hex-2-enoyl-CoA. Hexanoyl-CoA + FAD <=> trans-Hex-2-enoyl-CoA + FADH2 (R04751, EC 1.3.99.-). Catalysed by acyl-CoA dehydrogenase: fadE.
Step 22: trans-Hex-2-enoyl-CoA <=> (S)-Hydroxyhexanoyl-CoA. (S)-Hydroxyhexanoyl-CoA <=> trans-Hex-2-enoyl-CoA + H2O (R04749, EC 4.2.1.17). Catalysed by enoyl-CoA hydratase: AT03_06010; 3-hydroxyacyl-CoA dehydrogenase / enoyl-CoA hydratase / 3-hydroxybutyryl-CoA epimerase: fadJ; 3-hydroxyacyl-CoA dehydrogenase / enoyl-CoA hydratase / 3-hydroxybutyryl-CoA epimerase / enoyl-CoA isomerase: fadB.
Step 23: (S)-Hydroxyhexanoyl-CoA <=> 3-Oxohexanoyl-CoA. (S)-Hydroxyhexanoyl-CoA + NAD+ <=> 3-Oxohexanoyl-CoA + NADH + H+ (R04748, EC 1.1.1.35). Catalysed by 3-hydroxyacyl-CoA dehydrogenase / enoyl-CoA hydratase / 3-hydroxybutyryl-CoA epimerase: fadJ; 3-hydroxyacyl-CoA dehydrogenase / enoyl-CoA hydratase / 3-hydroxybutyryl-CoA epimerase / enoyl-CoA isomerase: fadB.
Step 24: 3-Oxohexanoyl-CoA <=> Butanoyl-CoA + Acetyl-CoA. Acetyl-CoA + Butanoyl-CoA <=> CoA + 3-Oxohexanoyl-CoA (R01177, EC 2.3.1.16). Catalysed by acetyl-CoA acyltransferase: fadA, AT03_15070.
Step 25: Butanoyl-CoA => Crotonoyl-CoA. Butanoyl-CoA + FAD <=> FADH2 + Crotonoyl-CoA (R01175, EC 1.3.99.-). Catalysed by acyl-CoA dehydrogenase: fadE.
Step 26: Crotonoyl-CoA <=> (S)-3-Hydroxybutanoyl-CoA. (S)-3-Hydroxybutanoyl-CoA <=> Crotonoyl-CoA + H2O (R03026, EC 4.2.1.17). Catalysed by enoyl-CoA hydratase: AT03_06010; 3-hydroxyacyl-CoA dehydrogenase / enoyl-CoA hydratase / 3-hydroxybutyryl-CoA epimerase: fadJ; 3-hydroxyacyl-CoA dehydrogenase / enoyl-CoA hydratase / 3-hydroxybutyryl-CoA epimerase / enoyl-CoA isomerase: fadB.
Step 27: (S)-3-Hydroxybutanoyl-CoA <=> Acetoacetyl-CoA. (S)-3-Hydroxybutanoyl-CoA + NAD+ <=> Acetoacetyl-CoA + NADH + H+ (R01975, EC 1.1.1.35). Catalysed by 3-hydroxyacyl-CoA dehydrogenase / enoyl-CoA hydratase / 3-hydroxybutyryl-CoA epimerase: fadJ; 3-hydroxyacyl-CoA dehydrogenase / enoyl-CoA hydratase / 3-hydroxybutyryl-CoA epimerase / enoyl-CoA isomerase: fadB.
Step 28: Acetoacetyl-CoA <=> Acetyl-CoA. 2 Acetyl-CoA <=> CoA + Acetoacetyl-CoA (R00238, EC 2.3.1.16). Catalysed by acetyl-CoA acyltransferase: fadA, AT03_15070.

Further reactions
  (S)-3-Hydroxybutanoyl-CoA <=> (R)-3-Hydroxybutanoyl-CoA (R03276, EC 5.1.2.3). Catalysed by 3-hydroxyacyl-CoA dehydrogenase / enoyl-CoA hydratase / 3-hydroxybutyryl-CoA epimerase: fadJ; 3-hydroxyacyl-CoA dehydrogenase / enoyl-CoA hydratase / 3-hydroxybutyryl-CoA epimerase / enoyl-CoA isomerase: fadB.
  cis,cis-3,6-Dodecadienoyl-CoA <=> trans,cis-Lauro-2,6-dienoyl-CoA (R04756, EC 5.3.3.8). Catalysed by 3-hydroxyacyl-CoA dehydrogenase / enoyl-CoA hydratase / 3-hydroxybutyryl-CoA epimerase / enoyl-CoA isomerase: fadB.
  Primary alcohol <=> Aldehyde. Primary alcohol + NAD+ <=> Aldehyde + NADH + H+ (R00623, EC 1.1.1.1). Catalysed by S-(hydroxymethyl)glutathione dehydrogenase / alcohol dehydrogenase: AT03_07445; acetaldehyde dehydrogenase / alcohol dehydrogenase: AT03_10140; alcohol dehydrogenase: AT03_06310, AT03_17315.
  Aldehyde <=> Fatty acid. Aldehyde + NAD+ + H2O <=> Fatty acid + NADH + H+ (R00631, EC 1.2.1.3). Catalysed by aldehyde dehydrogenase (NAD+): AT03_02870.

Modules complete in this genome
  beta-Oxidation (M00087)
